UMP biosynthesis via de novo pathway in Nocardioides daedukensis

Class: Pyrimidine metabolism. Proteins placed by automatic annotation (unreviewed entries).

Sub-pathway: (S)-dihydroorotate from bicarbonate
Step 1 of 3: carbamoyl-phosphate synthase (glutamine-hydrolyzing) (EC 6.3.5.5); glutaminase (EC 3.5.1.2). Genes: carA (BJ980_000346, A0A7Y9RZB2)
  hydrogencarbonate + L-glutamine + 2 ATP + H2O = carbamoyl phosphate + L-glutamate + 2 ADP + phosphate + 2 H(+) [RHEA:18633]
  L-glutamine + H2O = L-glutamate + NH4(+) [RHEA:15889]
Step 1 of 3: carbamoyl-phosphate synthase (glutamine-hydrolyzing) (EC 6.3.5.5); carbamoyl-phosphate synthase (ammonia) (EC 6.3.4.16). Genes: carB (BJ980_000347, A0A7Y9RY43)
  hydrogencarbonate + L-glutamine + 2 ATP + H2O = carbamoyl phosphate + L-glutamate + 2 ADP + phosphate + 2 H(+) [RHEA:18633]
  hydrogencarbonate + NH4(+) + 2 ATP = carbamoyl phosphate + 2 ADP + phosphate + 2 H(+) [RHEA:18029]
Step 2 of 3: aspartate carbamoyltransferase (EC 2.1.3.2). Genes: pyrB (BJ980_000344, A0A7Y9RXW3)
  carbamoyl phosphate + L-aspartate = N-carbamoyl-L-aspartate + phosphate + H(+) [RHEA:20013]
Step 3 of 3: dihydroorotase (EC 3.5.2.3). Genes: pyrC (BJ980_000345, A0A7Y9RZ39)
  (S)-dihydroorotate + H2O = N-carbamoyl-L-aspartate + H(+) [RHEA:24296]

Sub-pathway: orotate from (S)-dihydroorotate (quinone route)
Step 1 of 1: dihydroorotate dehydrogenase (quinone) (EC 1.3.5.2). Genes: pyrD (BJ980_000348, A0A7Y9S0V3)
  (S)-dihydroorotate + a quinone = orotate + a quinol [RHEA:30187]

Sub-pathway: UMP from orotate
Step 1 of 2: orotate phosphoribosyltransferase (EC 2.4.2.10). Genes: pyrE (BJ980_001109, A0A7Y9RZ77)
  orotidine 5'-phosphate + diphosphate = orotate + 5-phospho-alpha-D-ribose 1-diphosphate [RHEA:10380]
Step 2 of 2: orotidine-5'-phosphate decarboxylase (EC 4.1.1.23). Genes: pyrF (BJ980_000351, A0A7Y9RZM2)
  orotidine 5'-phosphate + H(+) = UMP + CO2 [RHEA:11596]

Not placed at a step:
Other members. Genes: BJ980_000350 (A0A7Y9RVK7)
